N-acetylmuramate degradation in Thermomonospora echinospora

Class: Amino-sugar metabolism. Proteins placed by automatic annotation (unreviewed entries).

Member: N-acetylmuramic acid 6-phosphate etherase (EC 4.2.1.126). Genes: murQ (SAMN04489712_102620, A0A1H5W7D7)
  N-acetyl-D-muramate 6-phosphate + H2O = N-acetyl-D-glucosamine 6-phosphate + (R)-lactate [RHEA:26410]
